Prephenate biosynthesis in Vreelandella populi

Class: Metabolic intermediate biosynthesis. Proteins placed by automatic annotation (unreviewed entries).

Sub-pathway: prephenate from chorismate
Step 1 of 1: chorismate mutase (EC 5.4.99.5); prephenate dehydratase (EC 4.2.1.51). Genes: pheA (ELY37_13570, A0A433LAB5)
  chorismate = prephenate [RHEA:13897]
  prephenate + H(+) = 3-phenylpyruvate + CO2 + H2O [RHEA:21648]
